A KEGG organism pathway
Organism: Citromicrobium sp. JL477 (Prokaryotes > Bacteria > Alphaproteobacteria > Citromicrobium)
Genes are placed on KEGG's reference pathway by orthology. The organism may not use every step.
Only part of this genome's gene assignments is listed here.

[Reaction sequence 1]
Step 1: Propanoyl-CoA => (S)-Methylmalonyl-CoA. ATP + Propanoyl-CoA + HCO3- <=> ADP + Orthophosphate + (S)-Methylmalonyl-CoA (R01859, EC 6.4.1.3). Catalysed by propionyl-CoA carboxylase alpha subunit: WG74_06105, WG74_11470, WG74_12070; propionyl-CoA carboxylase beta subunit: WG74_06135, WG74_11525, WG74_12080.
Step 2: (S)-Methylmalonyl-CoA => (R)-Methylmalonyl-CoA. (R)-Methylmalonyl-CoA <=> (S)-Methylmalonyl-CoA (R02765, EC 5.1.99.1). Catalysed by methylmalonyl-CoA/ethylmalonyl-CoA epimerase: WG74_06130, WG74_11515.
Step 3: (R)-Methylmalonyl-CoA <=> Succinyl-CoA (R00833, EC 5.4.99.2). Catalysed by methylmalonyl-CoA mutase: WG74_06115, WG74_11505, WG74_12075.

[Further reactions]
  Acetoacetyl-CoA => (R)-3-Hydroxybutanoyl-CoA. (R)-3-Hydroxybutanoyl-CoA + NADP+ <=> Acetoacetyl-CoA + NADPH + H+ (R01977, EC 1.1.1.36). Catalysed by acetoacetyl-CoA reductase: WG74_00745.
  (2S)-Ethylmalonyl-CoA <=> (2R)-Ethylmalonyl-CoA (R09979, EC 5.1.99.1). Catalysed by methylmalonyl-CoA/ethylmalonyl-CoA epimerase: WG74_06130, WG74_11515.
  Glycine => L-Serine. 5,10-Methylenetetrahydrofolate + Glycine + H2O <=> Tetrahydrofolate + L-Serine (R00945, EC 2.1.2.1). Catalysed by glycine hydroxymethyltransferase: glyA (WG74_10060).
  Glycine => Ammonia. Glycine + Tetrahydrofolate + NAD+ <=> 5,10-Methylenetetrahydrofolate + Ammonia + CO2 + NADH + H+ (R01221, EC 1.4.1.27). Catalysed by dihydrolipoyl dehydrogenase: WG74_09490, WG74_14085; glycine cleavage system T protein (aminomethyltransferase): WG74_04145.
  Acetyl-CoA + Oxaloacetate <=> Citrate. Citrate + CoA <=> Acetyl-CoA + H2O + Oxaloacetate (R00351, EC 2.3.3.1). Catalysed by citrate synthase: gltA (WG74_10805).
  (S)-Malate <=> Glyoxylate. (S)-Malate + CoA <=> Acetyl-CoA + H2O + Glyoxylate (R00472, EC 2.3.3.9). Catalysed by malate synthase: WG74_06685.
  L-Glutamate => L-Glutamine. ATP + L-Glutamate + Ammonia <=> ADP + Orthophosphate + L-Glutamine (R00253, EC 6.3.1.2). Catalysed by glutamine synthetase: glnA (WG74_07490).
  Acetate => Acetyl-CoA. ATP + Acetate + CoA <=> AMP + Diphosphate + Acetyl-CoA (R00235, EC 6.2.1.1). Catalysed by acetyl-CoA synthetase: WG74_05430, WG74_13025.

Name of this pathway: Glyoxylate and dicarboxylate metabolism - Citromicrobium sp. JL477
KEGG pathway cij00630
Class: Metabolism > Carbohydrate metabolism

[Modules complete in this genome]
  Glyoxylate cycle (M00012)
  Propanoyl-CoA metabolism, propanoyl-CoA => succinyl-CoA (M00741)
